A KEGG organism pathway
Organism: Poecilia reticulata (guppy) (Eukaryotes > Animals > Fishes > other Teleostei)
Projected from a reference pathway through KEGG orthologs, so not all of it need apply to this organism.

Reaction sequence 1 (genes listed for only part of it):
1. D-Glucose 1-phosphate => UDP-glucose. UTP + D-Glucose 1-phosphate <=> Diphosphate + UDP-glucose (R00289, EC 2.7.7.9). Catalysed by UTP--glucose-1-phosphate uridylyltransferase: 103469870, ugp2b (103476492).
2. UDP-glucose => UDP-glucuronate. UDP-glucose + H2O + 2 NAD+ <=> UDP-glucuronate + 2 NADH + 2 H+ (R00286, EC 1.1.1.22). Catalysed by UDPglucose 6-dehydrogenase: ugdh (103466818).
3. UDP-glucuronate <=> beta-D-Glucuronoside. UDP-glucuronate + ROH <=> UDP + beta-D-Glucuronoside (R01383, EC 2.4.1.17). Catalysed by glucuronosyltransferase: 103460427, 103461132, 103461474, 103461740, 103461741, 103462689, 103465530, 103469912, 103469914, 103469915, 103469916, 103469917, 103470705, 103475684, 103478848, 103480633.
4. beta-D-Glucuronoside => D-Glucuronate. H2O + beta-D-Glucuronoside <=> D-Glucuronate + Alcohol (R01478, EC 3.2.1.31). Catalysed by beta-glucuronidase: gusb (103476056); klotho: kl (103475571).
5. D-Glucuronate <=> L-Gulonate. L-Gulonate + NADP+ <=> D-Glucuronate + NADPH + H+ (R01481, EC 1.1.1.2). Catalysed by alcohol dehydrogenase (NADP+): akr1a1b (103464015), akr1a1a (103470380).
6. L-Gulonate <=> L-Gulono-1,4-lactone. L-Gulono-1,4-lactone + H2O <=> L-Gulonate (R02933, EC 3.1.1.17). Catalysed by gluconolactonase: rgn (103481319).
7. L-Gulono-1,4-lactone => Ascorbate. Reaction R03184 then R00647 or R10053. No gene is listed for this step.

Reaction sequence 2 (genes listed for only part of it):
1. myo-Inositol => D-Glucuronate. myo-Inositol + Oxygen <=> D-Glucuronate + H2O (R01184, EC 1.13.99.1). Catalysed by inositol oxygenase: miox (103466675).
2. D-Glucuronate <=> D-Glucuronate 1-phosphate. ATP + D-Glucuronate <=> ADP + D-Glucuronate 1-phosphate (R01476, EC 2.7.1.43). Catalysed by glucuronokinase: gkup (103474289).
3. D-Glucuronate 1-phosphate => UDP-glucuronate. Reaction R01381. No gene is listed for this step.

Further reactions:
- UDP-glucuronate => D-Glucuronate. UDP-glucuronate + H2O <=> UDP + D-Glucuronate (R08615, EC 2.4.1.17). Catalysed by glucuronosyltransferase: 103460427, 103461132, 103461474, 103461740, 103461741, 103462689, 103465530, 103469912, 103469914, 103469915, 103469916, 103469917, 103470705, 103475684, 103478848, 103480633.
- D-Glucuronolactone <=> D-Glucarate. D-Glucuronolactone + NAD+ + 2 H2O <=> D-Glucarate + NADH + H+ (R02957, EC 1.2.1.3). Catalysed by aldehyde dehydrogenase (NAD+): aldh16a1 (103468307), 103474340, aldh3a2b (103475651), aldh2 (103478788); aldehyde dehydrogenase family 9 member A1: aldh9a1a.1 (103463999), aldh9a1b (103479006); aldehyde dehydrogenase family 7 member A1: aldh7a1 (103464136).
- 2,5-Dioxopentanoate <=> 2-Oxoglutarate. 2,5-Dioxopentanoate + NADP+ + H2O <=> 2-Oxoglutarate + NADPH + H+ (R00264, EC 1.2.1.3). Catalysed by aldehyde dehydrogenase (NAD+): aldh16a1, 103474340, aldh3a2b, aldh2.

The pathway described above: Ascorbate and aldarate metabolism - Poecilia reticulata (guppy)
KEGG pathway pret00053
Class: Metabolism > Carbohydrate metabolism
